Menaquinone biosynthesis in Inconstantimicrobium porci

Class: Quinol/quinone metabolism. Proteins placed by automatic annotation (unreviewed entries).

Other members. Genes: FYJ33_14665 (A0A7X2N0N9)
